# Glycine, serine and threonine metabolism - Priestia flexa
KEGG pathway bfx00260
Organism: Priestia flexa (Prokaryotes > Bacteria > Bacilli > Priestia)
The steps and any description are KEGG's general ones. This genome's genes are matched to them by orthology.
Class: Metabolism > Amino acid metabolism

## Threonine biosynthesis, aspartate => homoserine => threonine (module M00018, complete in this genome)
1) L-Aspartate => 4-Phospho-L-aspartate. ATP + L-Aspartate <=> ADP + 4-Phospho-L-aspartate (R00480, EC 2.7.2.4). Catalysed by aspartate kinase: BC359_07075, BC359_12705, BC359_04100.
2) 4-Phospho-L-aspartate => L-Aspartate 4-semialdehyde. L-Aspartate 4-semialdehyde + Orthophosphate + NADP+ <=> 4-Phospho-L-aspartate + NADPH + H+ (R02291, EC 1.2.1.11). Catalysed by aspartate-semialdehyde dehydrogenase: BC359_07070.
3) L-Aspartate 4-semialdehyde <=> L-Homoserine. L-Homoserine + NAD+ <=> L-Aspartate 4-semialdehyde + NADH + H+ (R01773, EC 1.1.1.3). Catalysed by homoserine dehydrogenase: BC359_02770. Alternatively: L-Homoserine + NADP+ <=> L-Aspartate 4-semialdehyde + NADPH + H+ (R01775, EC 1.1.1.3). Catalysed by homoserine dehydrogenase: BC359_02770.
4) L-Homoserine => O-Phospho-L-homoserine. ATP + L-Homoserine <=> ADP + O-Phospho-L-homoserine (R01771, EC 2.7.1.39). Catalysed by homoserine kinase: BC359_02780.
5) O-Phospho-L-homoserine => L-Threonine. O-Phospho-L-homoserine + H2O <=> L-Threonine + Orthophosphate (R01466, EC 4.2.3.1). Catalysed by threonine synthase: BC359_02775, BC359_20745.

## Serine biosynthesis, glycerate-3P => serine (module M00020, complete in this genome)
1) 3-Phospho-D-glycerate <=> 3-Phosphonooxypyruvate. 3-Phospho-D-glycerate + NAD+ <=> 3-Phosphonooxypyruvate + NADH + H+ (R01513, EC 1.1.1.95). Catalysed by D-3-phosphoglycerate dehydrogenase / 2-oxoglutarate reductase: BC359_05925.
2) 3-Phosphonooxypyruvate <=> O-Phospho-L-serine. O-Phospho-L-serine + 2-Oxoglutarate <=> 3-Phosphonooxypyruvate + L-Glutamate (R04173, EC 2.6.1.52). Catalysed by phosphoserine aminotransferase: BC359_17590.
3) O-Phospho-L-serine => L-Serine. O-Phospho-L-serine + H2O <=> L-Serine + Orthophosphate (R00582, EC 3.1.3.3). Catalysed by phosphoserine phosphatase: BC359_11610.

## Glycine cleavage system (module M00621, complete in this genome)
1) Glycine + Lipoylprotein <=> [Protein]-S8-aminomethyldihydrolipoyllysine + CO2 (R03425, EC 1.4.4.2). Catalysed by glycine cleavage system P protein (glycine dehydrogenase) subunit 1: BC359_05315; glycine cleavage system P protein (glycine dehydrogenase) subunit 2: BC359_05320.
2) [Protein]-S8-aminomethyldihydrolipoyllysine + Tetrahydrofolate <=> Dihydrolipoylprotein + 5,10-Methylenetetrahydrofolate + Ammonia (R04125, EC 2.1.2.10). Catalysed by glycine cleavage system T protein (aminomethyltransferase): BC359_05310.
3) Dihydrolipoylprotein => Lipoylprotein. Dihydrolipoylprotein + NAD+ <=> Lipoylprotein + NADH + H+ (R03815, EC 1.8.1.4). Catalysed by dihydrolipoyl dehydrogenase: BC359_14280.
4) From the substrate of step 2: Glycine + Tetrahydrofolate => Ammonia + 5,10-Methylenetetrahydrofolate. Glycine + Tetrahydrofolate + NAD+ <=> 5,10-Methylenetetrahydrofolate + Ammonia + CO2 + NADH + H+ (R01221, EC 1.4.1.27). Catalysed by glycine cleavage system P protein (glycine dehydrogenase) subunit 1: BC359_05315; glycine cleavage system P protein (glycine dehydrogenase) subunit 2: BC359_05320; dihydrolipoyl dehydrogenase: BC359_14280; glycine cleavage system T protein (aminomethyltransferase): BC359_05310; glycine cleavage system H protein: BC359_02620.

## Betaine degradation, bacteria, betaine => pyruvate (module M00975, partly present)
1) Betaine => N,N-Dimethylglycine. Reaction R13016. No gene is listed for this step.
2) N,N-Dimethylglycine => Sarcosine. Reaction R01564 or R01565 or R13028. No gene is listed for this step.
3) Sarcosine => Glycine. Sarcosine + H2O + Oxygen <=> Glycine + Formaldehyde + Hydrogen peroxide (R00610, EC 1.5.3.1). Catalysed by sarcosine oxidase: BC359_11125.
4) Glycine <=> L-Serine. 5,10-Methylenetetrahydrofolate + Glycine + H2O <=> Tetrahydrofolate + L-Serine (R00945, EC 2.1.2.1). Catalysed by glycine hydroxymethyltransferase: BC359_01915.
5) L-Serine => Pyruvate. L-Serine <=> Pyruvate + Ammonia (R00220, EC 4.3.1.17, 4.3.1.19). Catalysed by L-serine dehydratase: BC359_06605, BC359_06610; threonine dehydratase: BC359_07780.

## Further reactions
L-Aspartate 4-semialdehyde => L-2,4-Diaminobutanoate. L-Glutamate + L-Aspartate 4-semialdehyde <=> 2-Oxoglutarate + L-2,4-Diaminobutanoate (R06977, EC 2.6.1.76). Catalysed by diaminobutyrate-2-oxoglutarate transaminase: BC359_07720.
L-Cystathionine <=> L-Cysteine. L-Cystathionine + H2O <=> L-Cysteine + Ammonia + 2-Oxobutanoate (R01001, EC 4.4.1.1). Catalysed by cystathionine gamma-lyase / homocysteine desulfhydrase: BC359_04745.
L-2,4-Diaminobutanoate => 1,3-Diaminopropane. L-2,4-Diaminobutanoate <=> 1,3-Diaminopropane + CO2 (R07650, EC 4.1.1.86). Catalysed by L-2,4-diaminobutyrate decarboxylase: BC359_07725.
Glycine <=> L-2-Amino-3-oxobutanoic acid. Acetyl-CoA + Glycine <=> CoA + L-2-Amino-3-oxobutanoic acid (R00371, EC 2.3.1.29). Catalysed by glycine C-acetyltransferase: BC359_07225.
L-Threonine => 2-Oxobutanoate. L-Threonine <=> 2-Oxobutanoate + Ammonia (R00996, EC 4.3.1.19). Catalysed by threonine dehydratase: BC359_07780.
L-Threonine => L-2-Amino-3-oxobutanoic acid. L-Threonine + NAD+ <=> L-2-Amino-3-oxobutanoic acid + NADH + H+ (R01465, EC 1.1.1.103). Catalysed by threonine 3-dehydrogenase: BC359_07220.
D-Serine <=> Pyruvate. D-Serine <=> Pyruvate + Ammonia (R00221, EC 4.3.1.18). Catalysed by D-serine dehydratase: BC359_08930, BC359_18755.
L-Serine => L-Tryptophan. L-Serine + Indoleglycerol phosphate <=> L-Tryptophan + D-Glyceraldehyde 3-phosphate + H2O (R02722, EC 4.2.1.20). Catalysed by tryptophan synthase alpha chain: BC359_06145; tryptophan synthase beta chain: BC359_06140.
D-Glycerate => 2-Phospho-D-glycerate. D-Glycerate + ATP <=> 2-Phospho-D-glycerate + ADP (R08572, EC 2.7.1.165). Catalysed by glycerate 2-kinase: BC359_18940.
2-Phospho-D-glycerate <=> 3-Phospho-D-glycerate (R01518, EC 5.4.2.11, 5.4.2.12). Catalysed by 2,3-bisphosphoglycerate-dependent phosphoglycerate mutase: BC359_10700; 2,3-bisphosphoglycerate-independent phosphoglycerate mutase: BC359_02510.

## Modules complete in this genome
Serine biosynthesis, glycerate-3P => serine (M00020)
Threonine biosynthesis, aspartate => homoserine => threonine (M00018)
Glycine cleavage system (M00621)
